L-homocysteine biosynthesis in Natranaeroarchaeum sulfidigenes

Class: Amino-acid biosynthesis. Proteins placed by automatic annotation (unreviewed entries).

Sub-pathway: L-homocysteine from S-adenosyl-L-homocysteine
Step 1 of 1: adenosylhomocysteinase (EC 3.13.2.1). Genes: sam1 (AArcS_0174, A0A897MLE0)
  S-adenosyl-L-homocysteine + H2O = L-homocysteine + adenosine [RHEA:21708]
